Thiamine diphosphate biosynthesis in Kribbella pratensis

Class: Cofactor biosynthesis. Proteins placed by automatic annotation (unreviewed entries).

Sub-pathway: 4-amino-2-methyl-5-diphosphomethylpyrimidine from 5-amino-1-(5-phospho-D-ribosyl)imidazole
Step 2 of 3: hydroxymethylpyrimidine kinase (EC 2.7.1.49); phosphooxymethylpyrimidine kinase (EC 2.7.4.7). Genes: EV653_8104 (A0A4R8BJS9)
  4-amino-5-hydroxymethyl-2-methylpyrimidine + ATP = 4-amino-2-methyl-5-(phosphooxymethyl)pyrimidine + ADP + H(+) [RHEA:23096]
  4-amino-2-methyl-5-(phosphooxymethyl)pyrimidine + ATP = 4-amino-2-methyl-5-(diphosphooxymethyl)pyrimidine + ADP [RHEA:19893]

Sub-pathway: thiamine phosphate from 4-amino-2-methyl-5-diphosphomethylpyrimidine and 4-methyl-5-(2-phosphoethyl)-thiazole
Step 1 of 1: thiamine phosphate synthase (EC 2.5.1.3). Genes: thiE (EV653_0942, A0A4R8CHK3)
  4-methyl-5-(2-phosphooxyethyl)-thiazole + 4-amino-2-methyl-5-(diphosphooxymethyl)pyrimidine + H(+) = thiamine phosphate + diphosphate [RHEA:22328]
  2-[(2R,5Z)-2-carboxy-4-methylthiazol-5(2H)-ylidene]ethyl phosphate + 4-amino-2-methyl-5-(diphosphooxymethyl)pyrimidine + 2 H(+) = thiamine phosphate + CO2 + diphosphate [RHEA:47844]
  2-(2-carboxy-4-methylthiazol-5-yl)ethyl phosphate + 4-amino-2-methyl-5-(diphosphooxymethyl)pyrimidine + 2 H(+) = thiamine phosphate + CO2 + diphosphate [RHEA:47848]

Sub-pathway: thiamine diphosphate from thiamine phosphate
Step 1 of 1: thiamine-phosphate kinase (EC 2.7.4.16). Genes: thiL (EV653_8103, A0A4R8BL53)
  thiamine phosphate + ATP = thiamine diphosphate + ADP [RHEA:15913]

Not placed at a step:
Member: glycine oxidase (EC 1.4.3.19). Genes: EV653_0941 (A0A4R8CJM0)
  glycine + O2 + H2O = glyoxylate + H2O2 + NH4(+) [RHEA:11532]
Member: phosphomethylpyrimidine synthase (EC 4.1.99.17). Genes: thiC (EV653_4509, A0A4R8C3W2)
  5-amino-1-(5-phospho-beta-D-ribosyl)imidazole + S-adenosyl-L-methionine = 4-amino-2-methyl-5-(phosphooxymethyl)pyrimidine + CO + 5'-deoxyadenosine + formate + L-methionine + 3 H(+) [RHEA:24840]
Member: thiazole synthase (EC 2.8.1.10). Genes: thiG (EV653_4671, A0A4R8C610)
  [ThiS sulfur-carrier protein]-C-terminal-Gly-aminoethanethioate + 2-iminoacetate + 1-deoxy-D-xylulose 5-phosphate = [ThiS sulfur-carrier protein]-C-terminal Gly-Gly + 2-[(2R,5Z)-2-carboxy-4-methylthiazol-5(2H)-ylidene]ethyl phosphate + 2 H2O + H(+) [RHEA:26297]
Member: aminopyrimidine aminohydrolase (EC 3.5.99.2). Genes: EV653_0081 (A0A4R8CF99)
  4-amino-5-aminomethyl-2-methylpyrimidine + H2O = 4-amino-5-hydroxymethyl-2-methylpyrimidine + NH4(+) [RHEA:31799]
  thiamine + H2O = 5-(2-hydroxyethyl)-4-methylthiazole + 4-amino-5-hydroxymethyl-2-methylpyrimidine + H(+) [RHEA:17509]
